23S rRNA modification in Pandoraea pnomenusa 3kgm

Genome GCF_000590495.2 (Betaproteobacteria); 7 of 12 orthologous groups present.

- RlmE, 23S rRNA U2552 (ribose-2'-O)-methylase RlmE/FtsJ (COG0293; EC 2.1.1.166): U875_RS07325 (WP_023595185.1, 216 aa)
- RlmH, 23S rRNA pseudoU1915 N3-methylase RlmH (COG1576; EC 2.1.1.177): U875_RS04680 (WP_023594667.1, 156 aa)
- RlmJ, 23S rRNA A2030 N6-methylase RlmJ (COG2961; EC 2.1.1.266): U875_RS13325 (WP_023596367.1, 290 aa)
- RlmK, 23S rRNA G2069 N7-methylase RlmK or C1962 C5-methylase RlmI (COG1092; EC 2.1.1.264): U875_RS22090 (WP_023598083.1, 401 aa)
- RlmL, 23S rRNA G2445 N2-methylase RlmL (COG0116; EC 2.1.1.173): U875_RS19020 (WP_023597479.1, 434 aa)
- RlmN, 23S rRNA A2503 and tRNA A37 adenine C2-methylase RlmN (COG0820; EC 2.1.1.192): U875_RS14115 (WP_023596524.1, 373 aa)
- RluA, 23S rRNA- or tRNA-specific pseudouridine synthase RluA (COG0564; EC 5.4.99.28;EC 5.4.99.29): U875_RS03315 (WP_023872210.1, 334 aa), U875_RS09780 (WP_023595666.1, 386 aa)
Not found in this genome: RlmF (COG3129), RlmM (COG2933), RlhA (COG0826), MrnC (COG1939), YhaM (COG3481)
